Organism: Mus musculus
Source: Rat Genome Database disease ontology annotations
Evidence codes: ISO sequence orthology

Genes annotated directly (2):
- Amtn (amelotin): ISO from ClinVar PMID:25741868
- Sack1h (scaffolding CK1 anchoring protein H): ISO from CTD; ISO from OMIM; ISO from ClinVar PMID:19407157

Disease: amelogenesis imperfecta type 3A
An amelogenesis imperfecta type 3 that has material basis in heterozygous mutation in the FAM83H gene on chromosome 8q24.
Identifier: DOID:0110055
Synonyms: ADHCAI; AI3A; amelogenesis imperfecta, hypocalcification type, autosomal dominant; amelogenesis imperfecta hypomineralization type; amelogenesis imperfecta type IIIA; FAM83H-related condition
Parent terms: is a autosomal dominant disease; is a amelogenesis imperfecta type 3
